Organism: Dialister massiliensis Marseille-P5638, genome GCF_900343095.1 (Negativicutes); 9 of 10 orthologous groups of one pathway present.

- PyrB, Asparta (COG0540; Hte carbamoyltransferase, catalytic subunit): DHT67_RS00230 (WP_022383071.1, 321 aa)
- AllB, Dihydroorotase (COG0044; EC 3.5.2.3): DHT67_RS00235 (WP_108849604.1, 429 aa)
- PyrD, Dihydroorotate dehydrogenase (COG0167; EC 1.3.5.2): DHT67_RS00255 (WP_022383076.1, 302 aa)
- PyrE, Orotate phosphoribosyltransferase (COG0461; EC 2.4.2.10): DHT67_RS02430 (WP_108849827.1, 196 aa)
- PyrF, Orotidine-5'-phosphate decarboxylase (COG0284; EC 4.1.1.23): DHT67_RS02435 (WP_022382650.1, 246 aa)
- Adk, Adenylate kinase (COG0563; EC 2.7.4.3): DHT67_RS09345 (WP_108850705.1, 217 aa)
- PyrH, Uridylate kinase (COG0528; EC 2.7.4.22): DHT67_RS00850 (WP_231939302.1, 231 aa)
- Ndk, Nucleoside diphosphate kinase (COG0105; EC 2.7.4.6): DHT67_RS01345 (WP_108849721.1, 139 aa)
- PyrG, CTP synthase (UTP-ammonia lyase) (COG0504; EC 6.3.4.2): DHT67_RS06990 (WP_108850386.1, 540 aa)
Not found in this genome: PyrC (COG0418)

Pathway or system: Pyrimidine biosynthesis.
